# PIK3AP1
Organism: Homo sapiens
Evidence: text mining, prediction, high-throughput screens or automatic expansion of pathway diagrams; not curated as such by hand
Identifier: Q6ZUJ8
Protein name: Phosphoinositide 3-kinase adapter protein 1

Text-mined or predicted regulation:
Signalling regulators without a cited paper, each acts on PIK3AP1: SRC [Li2012]
E2F4 (Transcription factor E2F4) regulates transcription of PIK3AP1 [HTRIdb, PAZAR, DoRothEA confidence D; PMID 17531812]
FOXA1 (Hepatocyte nuclear factor 3-alpha) regulates transcription of PIK3AP1 [PAZAR, DoRothEA confidence D; PMID 21572391]
Transcription factors without a cited paper, each regulates transcription of PIK3AP1: BACH2, BCL6, BHLHE40, CREM, ELF3, EPAS1, FLI1, FOXP1, GATA1, GTF2B, HHEX, HNF4G, IRF1, LYL1, MEIS1, NR4A1, POU2F2, RUNX3, SMAD1, STAT5A, TBX21, TCF3, TERF1, TERF2, TFAP2A, TFAP4, YY1, ZNF175, ZNF384 [ReMap, DoRothEA confidence D]; BATF, IKZF1, RBPJ, RUNX1 [ARACNe-GTEx, ReMap, DoRothEA confidence C]; BCL11A, ERG, IRF4, NFE2, SPIB [HOCOMOCO, ReMap, DoRothEA confidence C]; CEBPA, HNF4A [PAZAR, ReMap, DoRothEA confidence B]; CTCF, ETS1, FOS, TFAP2C, VDR [PAZAR, DoRothEA confidence D]; EBF1, PAX5 [ENCODE-distal, ReMap, DoRothEA confidence D]; EP300, TBP, ZNF143 [ENCODE-distal]; MEF2A, MEF2B [JASPAR, ReMap, DoRothEA confidence C]; SPI1 [ARACNe-GTEx, ENCODE-distal, ReMap, DoRothEA confidence C]; STAT1 [ARACNe-GTEx, PAZAR, ReMap, DoRothEA confidence B]; TAL1 [HOCOMOCO, PAZAR, DoRothEA confidence C]
Phosphorylation at Tyr459 by SRC [Li2012]; SYK [Li2012]